# Teichoic acid biosynthesis - Clostridium innocuum
KEGG pathway ciu00552
Organism: Clostridium innocuum (Prokaryotes > Bacteria > Clostridia > Clostridium)
Projected from a reference pathway through KEGG orthologs, so not all of it need apply to this organism.
Class: Metabolism > Glycan biosynthesis and metabolism

Teichoic acids (TAs) are a class of cell surface glycopolymers found in the cell wall of Gram-positive bacteria. They are anionic polymers consisting of glycerol phosphate (GroP) or ribitol phosphate (RboP) repeat units linked by phosphodiester bonds. There are two types of teichoic acids: wall teichoic acid (WTA), which is attached to peptidoglycan by a disaccharide linkage unit, and lipoteichoic acid (LTA), which is attached to the plasma membrane by the Glc-DAG anchor. The repat units of both WTA and LTA may further be modified by glycosyl residues and/or D-alanine esters, generating structural variations.

Reactions:
  di-trans,poly-cis-Undecaprenyl diphosphate => di-trans,poly-cis-Undecaprenyl phosphate. di-trans,poly-cis-Undecaprenyl diphosphate + H2O <=> di-trans,poly-cis-Undecaprenyl phosphate + Orthophosphate (R05627, EC 3.6.1.27). Catalysed by undecaprenyl-diphosphatase: G4D55_13205.
  UDP-N-acetyl-D-glucosamine + di-trans,poly-cis-Undecaprenyl phosphate => N-Acetyl-alpha-D-glucosaminyl-diphospho-ditrans,octacis-undecaprenol. UDP-N-acetyl-D-glucosamine + di-trans,poly-cis-Undecaprenyl phosphate <=> N-Acetyl-alpha-D-glucosaminyl-diphospho-ditrans,octacis-undecaprenol + UMP (R12859, EC 2.7.8.33). Catalysed by UDP-GlcNAc:undecaprenyl-phosphate/decaprenyl-phosphate GlcNAc-1-phosphate transferase: G4D55_19440.
  CDP-glycerol + 4-O-[(2R)-1-Glycerophospho]-N-acetyl-beta-D-mannosaminyl-(1->4)-N-acetyl-alpha-D-glucosaminyl-diphospho-ditrans,octacis-undecaprenol => PolyGroP-WTA. n CDP-glycerol + 4-O-[(2R)-1-Glycerophospho]-N-acetyl-beta-D-mannosaminyl-(1->4)-N-acetyl-alpha-D-glucosaminyl-diphospho-ditrans,octacis-undecaprenol <=> n CMP + PolyGroP-WTA (R12861, EC 2.7.8.12). Catalysed by CDP-glycerol glycerophosphotransferase: G4D55_18425, G4D55_18430.
  CDP-ribitol + 4-O-[(2R)-1-Glycerophospho]-N-acetyl-beta-D-mannosaminyl-(1->4)-N-acetyl-alpha-D-glucosaminyl-diphospho-ditrans,octacis-undecaprenol => Und-PP-GlcNAc-ManNAc-GroP-RboP. CDP-ribitol + 4-O-[(2R)-1-Glycerophospho]-N-acetyl-beta-D-mannosaminyl-(1->4)-N-acetyl-alpha-D-glucosaminyl-diphospho-ditrans,octacis-undecaprenol <=> CMP + Und-PP-GlcNAc-ManNAc-GroP-RboP (R12864, EC 2.7.8.46). Catalysed by teichoic acid ribitol-phosphate primase: G4D55_18420.
  UDP-D-glucose + 1,2-Diacyl-sn-glycerol => alpha-Glc-DAG. UDP-D-glucose + 1,2-Diacyl-sn-glycerol <=> UDP + alpha-Glc-DAG (R12902, EC 2.4.1.337). Catalysed by 1,2-diacylglycerol 3-alpha-glucosyltransferase: G4D55_12930.
  UDP-D-galactose + alpha-Glc-DAG => GalGlc-DAG. UDP-D-galactose + alpha-Glc-DAG <=> UDP + GalGlc-DAG (R12903, EC 2.4.1.-). Catalysed by 1,2-diacylglycerol-3-alpha-glucose alpha-1,2-galactosyltransferase: G4D55_12940.
